# Xylene degradation - Ornithinimicrobium faecis
KEGG pathway ofa00622
Organism: Ornithinimicrobium faecis (Prokaryotes > Bacteria > Actinomycetota > Ornithinimicrobium)
Genes are placed on KEGG's reference pathway by orthology. The organism may not use every step.
Class: Metabolism > Xenobiotics biodegradation and metabolism

Reactions:
4-Methylcatechol => 2-Hydroxy-5-methyl-cis,cis-muconic semialdehyde. 4-Methylcatechol + Oxygen <=> 2-Hydroxy-5-methyl-cis,cis-muconic semialdehyde (R05295, EC 1.13.11.2). Catalysed by catechol 2,3-dioxygenase: NF556_09050.
2-Hydroxy-5-methyl-cis,cis-muconate <=> 2-Oxo-5-methyl-cis-muconate (R05389, EC 5.3.2.6). Catalysed by 4-oxalocrotonate tautomerase: NF556_02165.
2,3-Dihydroxytoluene => 2-Hydroxy-6-keto-2,4-heptadienoate. 2,3-Dihydroxytoluene + Oxygen <=> 2-Hydroxy-6-keto-2,4-heptadienoate (R04089, EC 1.13.11.2). Catalysed by catechol 2,3-dioxygenase: NF556_09050.
